UDP-alpha-D-xylose biosynthesis in Flavobacterium chungangense

Class: Nucleotide-sugar biosynthesis. Proteins placed by automatic annotation (unreviewed entries).

Other members. Genes: FLACHUCJ7_02925 (A0A6V6Z6K1), FLACHUCJ7_04357 (A0A6V6ZDR2)
